EMBL GEMs Streptomyces xiamenensis 318: Lipids
Organism: Streptomyces xiamenensis 318
5 reactions and 3 genes.
The model file names no subsystems; reactions are grouped by the subsystem or pathway that their identifiers have in BiGG, VMH, KEGG or MetaCyc, so a group may be only a fragment of its pathway.

1. Acetyl CoA C acyltransferase  decanoyl CoA (ACACT5r_1), EC 2.3.1.16
   Acetyl-CoA + Decanoyl CoA <=> 3-Oxododecanoyl-CoA + CoA  (cytosol)
   Genes: SXIM_RS09200 [WP_030735729_1]

2. Acetyl CoA C acyltransferase  dodecanoyl CoA (ACACT6r_1)
   Acetyl-CoA + Dodecanoyl CoA n C120CoA <=> 3-Oxotetradecanoyl-CoA + CoA  (cytosol)
   Genes: SXIM_RS09200 [WP_030735729_1]

3. Acyl CoA dehydrogenase  2 methylbutnoyl CoA (ACOAD20), EC 1.3.99.2
   O2 + 2 2-Methylbutanoyl-CoA => 2 H2O + 2 Trans-2-Methylbut-2-enoyl-CoA  (cytosol)
   Genes: SXIM_RS18815 [WP_030737181_1]

4. Acyl CoA dehydrogenase  decanoyl CoA (ACOAD4_1), EC 1.1.1, 1.3.99.3
   NAD+ + Decanoyl CoA <=> Trans-Dec-2-enoyl-CoA + H+ + NADH  (cytosol)
   Genes: SXIM_RS09060 [WP_030735650_1]

5. Acyl CoA dehydrogenase  dodecanoyl CoA (ACOAD5_1)
   NAD+ + Dodecanoyl CoA n C120CoA <=> H+ + NADH + Trans Dodec 2 enoyl CoA  (cytosol)
   Genes: SXIM_RS09060 [WP_030735650_1]